Organism: Hymenobacter mucosus. Proteins placed by automatic annotation (unreviewed entries).

Sub-pathway: pyridoxine 5'-phosphate from D-erythrose 4-phosphate
Step 5 of 5: pyridoxine 5'-phosphate synthase (EC 2.6.99.2). Genes: pdxJ (SAMN06269173_106282, A0A238Z2G1)
  3-amino-2-oxopropyl phosphate + 1-deoxy-D-xylulose 5-phosphate = pyridoxine 5'-phosphate + phosphate + 2 H2O + H(+) [RHEA:15265]

Pathway: pyridoxine 5'-phosphate biosynthesis (cofactor biosynthesis) in Hymenobacter mucosus.
